Protein glycosylation in Aleadryas rufinucha

Class: Protein modification. Proteins placed by automatic annotation (unreviewed entries).

Member: alpha-1,3-mannosyl-glycoprotein 2-beta-N-acetylglucosaminyltransferase (EC 2.4.1.101). Genes: Mgat1 (ALERUF_R14568, A0A7K8IEA0)
  N(4)-(alpha-D-Man-(1->3)-[alpha-D-Man-(1->3)-[alpha-D-Man-(1->6)]-alpha-D-Man-(1->6)]-beta-D-Man-(1->4)-beta-D-GlcNAc-(1->4)-beta-D-GlcNAc)-L-asparaginyl-[protein] (N-glucan mannose isomer 5A1,2) + UDP-N-acetyl-alpha-D-glucosamine = N(4)-{beta-D-GlcNAc-(1->2)-alpha-D-Man-(1->3)-[alpha-D-Man-(1->3)-[alpha-D-Man-(1->6)]-alpha-D-Man-(1->6)]-beta-D-Man-(1->4)-beta-D-GlcNAc-(1->4)-beta-D-GlcNAc}-L-asparaginyl-[protein] + UDP + H(+) [RHEA:11456]
Member: alpha-1,6-mannosyl-glycoprotein 2-beta-N-acetylglucosaminyltransferase (EC 2.4.1.143). Genes: Mgat2 (ALERUF_R14512, A0A7K8HXF6)
  an N(4)-{beta-D-GlcNAc-(1->2)-alpha-D-Man-(1->3)-[alpha-D-Man-(1->6)]-beta-D-Man-(1->4)-beta-D-GlcNAc-(1->4)-beta-D-GlcNAc}-L-asparaginyl-[protein] + UDP-N-acetyl-alpha-D-glucosamine = N(4)-{beta-D-GlcNAc-(1->2)-alpha-D-Man-(1->3)-[beta-D-GlcNAc-(1->2)-alpha-D-Man-(1->6)]-beta-D-Man-(1->4)-beta-D-GlcNAc-(1->4)-beta-D-GlcNAc}-L-asparaginyl-[protein] + UDP + H(+) [RHEA:12941]
Member: glycoprotein 6-alpha-L-fucosyltransferase (EC 2.4.1.68). Genes: Fut8 (ALERUF_R04176, A0A7K8I7F7)
  N(4)-{beta-D-GlcNAc-(1->2)-alpha-D-Man-(1->3)-[beta-D-GlcNAc-(1->2)-alpha-D-Man-(1->6)]-beta-D-Man-(1->4)-beta-D-GlcNAc-(1->4)-beta-D-GlcNAc}-L-asparaginyl-[protein] + GDP-beta-L-fucose = an N(4)-{beta-D-GlcNAc-(1->2)-alpha-D-Man-(1->3)-[beta-D-GlcNAc-(1->2)-alpha-D-Man-(1->6)]-beta-D-Man-(1->4)-beta-D-GlcNAc-(1->4)-[alpha-L-Fuc-(1->6)]-beta-D-GlcNAc}-L-asparaginyl-[protein] + GDP + H(+) [RHEA:12985]
Member: UDP-N-acetylglucosamine--dolichyl-phosphate N-acetylglucosaminephosphotransferase (EC 2.7.8.15). Genes: Dpagt1 (ALERUF_R06634, A0A7K8HM63)
  a di-trans,poly-cis-dolichyl phosphate + UDP-N-acetyl-alpha-D-glucosamine = an N-acetyl-alpha-D-glucosaminyl-diphospho-di-trans,poly-cis-dolichol + UMP [RHEA:13289]
Member: dolichyldiphosphatase (EC 3.6.1.43). Genes: Dolpp1 (ALERUF_R02489, A0A7K8HNU1)
  a di-trans,poly-cis-dolichyl diphosphate + H2O = a di-trans,poly-cis-dolichyl phosphate + phosphate + H(+) [RHEA:14385]
Member: xylosylprotein 4-beta-galactosyltransferase (EC 2.4.1.133). Genes: B4galt7 (ALERUF_R12568, A0A7K8I2T6)
  3-O-(beta-D-xylosyl)-L-seryl-[protein] + UDP-alpha-D-galactose = 3-O-(beta-D-galactosyl-(1->4)-beta-D-xylosyl)-L-seryl-[protein] + UDP + H(+) [RHEA:15297]
Member: N-acetylgalactosaminide beta-1,3-galactosyltransferase (EC 2.4.1.122). Genes: C1galt1 (ALERUF_R06492, A0A7K8I933)
  an N-acetyl-alpha-D-galactosaminyl derivative + UDP-alpha-D-galactose = a beta-D-galactosyl-(1->3)-N-acetyl-alpha-D-galactosaminyl derivative + UDP + H(+) [RHEA:15621]
Member: alpha-1,6-mannosyl-glycoprotein 6-beta-N-acetylglucosaminyltransferase (EC 2.4.1.155). Genes: Mgat5_1 (ALERUF_R09046, A0A7K8HWQ2), Mgat5b (ALERUF_R08432, A0A7K8IAM3)
  N(4)-{beta-D-GlcNAc-(1->2)-[beta-D-GlcNAc-(1->4)]-alpha-D-Man-(1->3)-[beta-D-GlcNAc-(1->2)-alpha-D-Man-(1->6)]-beta-D-Man-(1->4)-beta-D-GlcNAc-(1->4)-beta-D-GlcNAc}-L-asparaginyl-[protein] + UDP-N-acetyl-alpha-D-glucosamine = N(4)-{beta-D-GlcNAc-(1->2)-[beta-D-GlcNAc-(1->4)]-alpha-D-Man-(1->3)-[beta-D-GlcNAc-(1->2)-[beta-D-GlcNAc-(1->6)]-alpha-D-Man-(1->6)]-beta-D-Man-(1->4)-beta-D-GlcNAc-(1->4)-beta-D-GlcNAc}-L-asparaginyl-[protein] + UDP + H(+) [RHEA:16921]
Member: N-acetyllactosamine synthase (EC 2.4.1.90). Genes: B4galt4 (ALERUF_R11765, A0A7K8HFY4), B4galt1 (ALERUF_R03147, A0A7K8HQY6), B4galt2 (ALERUF_R13733, A0A7K8I5C8)
  N-acetyl-D-glucosamine + UDP-alpha-D-galactose = beta-D-galactosyl-(1->4)-N-acetyl-D-glucosamine + UDP + H(+) [RHEA:17745]
Member: dolichyl-phosphate beta-D-mannosyltransferase (EC 2.4.1.83). Genes: Dpm1 (ALERUF_R07146, A0A7K8I3V5)
  a di-trans,poly-cis-dolichyl phosphate + GDP-alpha-D-mannose = a di-trans,poly-cis-dolichyl beta-D-mannosyl phosphate + GDP [RHEA:21184]
Member: dolichyl-diphosphooligosaccharide--protein glycotransferase (EC 2.4.99.18). Genes: Stt3a (ALERUF_R06031, A0A7K8H7U9), Stt3b (ALERUF_R03839, A0A7K8HSI5)
  a di-trans,poly-cis-dolichyl diphosphooligosaccharide + L-asparaginyl-[protein] = N(4)-(oligosaccharide-(1->4)-N-acetyl-beta-D-glucosaminyl-(1->4)-N-acetyl-beta-D-glucosaminyl)-L-asparaginyl-[protein] + a di-trans,poly-cis-dolichyl diphosphate + H(+) [RHEA:22980]
Member: galactosylgalactosylxylosylprotein 3-beta-glucuronosyltransferase (EC 2.4.1.135). Genes: B3gat1_0 (ALERUF_R01900, A0A7K8HFF2), B3gat1_1 (ALERUF_R00853, A0A7K8HP55), B3gat2 (ALERUF_R02358, A0A7K8HTH7)
  3-O-(beta-D-galactosyl-(1->3)-beta-D-galactosyl-(1->4)-beta-D-xylosyl)-L-seryl-[protein] + UDP-alpha-D-glucuronate = 3-O-(beta-D-GlcA-(1->3)-beta-D-Gal-(1->3)-beta-D-Gal-(1->4)-beta-D-Xyl)-L-seryl-[protein] + UDP + H(+) [RHEA:24168]
Member: GDP-Man:Man1GlcNAc2-PP-dolichol alpha-1,3-mannosyltransferase (EC 2.4.1.132); GDP-Man:Man2GlcNAc2-PP-dolichol alpha-1,6-mannosyltransferase (EC 2.4.1.257). Genes: Alg2 (ALERUF_R09857, A0A7K8HB63)
  a beta-D-Man-(1->4)-beta-D-GlcNAc-(1->4)-alpha-D-GlcNAc-diphospho-di-trans,poly-cis-dolichol + GDP-alpha-D-mannose = an alpha-D-Man-(1->3)-beta-D-Man-(1->4)-beta-D-GlcNAc-(1->4)-alpha-D-GlcNAc-diphospho-di-trans,poly-cis-dolichol + GDP + H(+) [RHEA:29515]
  an alpha-D-Man-(1->3)-beta-D-Man-(1->4)-beta-D-GlcNAc-(1->4)-alpha-D-GlcNAc-diphospho-di-trans,poly-cis-dolichol + GDP-alpha-D-mannose = an alpha-D-Man-(1->3)-[alpha-D-Man-(1->6)]-beta-D-Man-(1->4)-beta-D-GlcNAc-(1->4)-alpha-D-GlcNAc-diphospho-di-trans,poly-cis-dolichol + GDP + H(+) [RHEA:29519]
Member: GDP-Man:Man3GlcNAc2-PP-dolichol alpha-1,2-mannosyltransferase (EC 2.4.1.131). Genes: Alg11 (ALERUF_R06364, A0A7K8HAF3)
  an alpha-D-Man-(1->3)-[alpha-D-Man-(1->6)]-beta-D-Man-(1->4)-beta-D-GlcNAc-(1->4)-alpha-D-GlcNAc-diphospho-di-trans,poly-cis-dolichol + 2 GDP-alpha-D-mannose = an alpha-D-Man-(1->2)-alpha-D-Man-(1->2)-alpha-D-Man-(1->3)-[alpha-D-Man-(1->6)]-beta-D-Man-(1->4)-beta-D-GlcNAc-(1->4)-alpha-D-GlcNAc-diphospho-di-trans,poly-cis-dolichol + 2 GDP + 2 H(+) [RHEA:29523]
Member: dolichyl-P-Man:Man5GlcNAc2-PP-dolichol alpha-1,3-mannosyltransferase (EC 2.4.1.258). Genes: Alg3 (ALERUF_R01353, A0A7K8HQ69)
  an alpha-D-Man-(1->2)-alpha-D-Man-(1->2)-alpha-D-Man-(1->3)-[alpha-D-Man-(1->6)]-beta-D-Man-(1->4)-beta-D-GlcNAc-(1->4)-alpha-D-GlcNAc-diphospho-di-trans,poly-cis-dolichol + a di-trans,poly-cis-dolichyl beta-D-mannosyl phosphate = an alpha-D-Man-(1->2)-alpha-D-Man-(1->2)-alpha-D-Man-(1->3)-[alpha-D-Man-(1->3)-alpha-D-Man-(1->6)]-beta-D-Man-(1->4)-beta-D-GlcNAc-(1->4)-alpha-D-GlcNAc-diphospho-di-trans,poly-cis-dolichol + a di-trans,poly-cis-dolichyl phosphate + H(+) [RHEA:29527]
Member: dolichyl-P-Man:Man7GlcNAc2-PP-dolichol alpha-1,6-mannosyltransferase (EC 2.4.1.260). Genes: Alg12 (ALERUF_R12385, A0A7K8HFW8)
  an alpha-D-Man-(1->2)-alpha-D-Man-(1->2)-alpha-D-Man-(1->3)-[alpha-D-Man-(1->2)-alpha-D-Man-(1->3)-alpha-D-Man-(1->6)]-beta-D-Man-(1->4)-beta-D-GlcNAc-(1->4)-alpha-D-GlcNAc-diphospho-di-trans,poly-cis-dolichol + a di-trans,poly-cis-dolichyl beta-D-mannosyl phosphate = an alpha-D-Man-(1->2)-alpha-D-Man-(1->2)-alpha-D-Man-(1->3)-[alpha-D-Man-(1->2)-alpha-D-Man-(1->3)-[alpha-D-Man-(1->6)]-alpha-D-Man-(1->6)]-beta-D-Man-(1->4)-beta-D-GlcNAc-(1->4)-alpha-D-GlcNAc-diphospho-di-trans,poly-cis-dolichol + a di-trans,poly-cis-dolichyl phosphate + H(+) [RHEA:29535]
Member: dolichyl-P-Glc:Man9GlcNAc2-PP-dolichol alpha-1,3-glucosyltransferase (EC 2.4.1.267). Genes: Alg6 (ALERUF_R09465, A0A7K8HF85)
  an alpha-D-Man-(1->2)-alpha-D-Man-(1->2)-alpha-D-Man-(1->3)-[alpha-D-Man-(1->2)-alpha-D-Man-(1->3)-[alpha-D-Man-(1->2)-alpha-D-Man-(1->6)]-alpha-D-Man-(1->6)]-beta-D-Man-(1->4)-beta-D-GlcNAc-(1->4)-alpha-D-GlcNAc-diphospho-di-trans,poly-cis-dolichol + a di-trans,poly-cis-dolichyl beta-D-glucosyl phosphate = an alpha-D-Glc-(1->3)-alpha-D-Man-(1->2)-alpha-D-Man-(1->2)-alpha-D-Man-(1->3)-[alpha-D-Man-(1->2)-alpha-D-Man-(1->3)-[alpha-D-Man-(1->2)-alpha-D-Man-(1->6)]-alpha-D-Man-(1->6)]-beta-D-Man-(1->4)-beta-D-GlcNAc-(1->4)-alpha-D-GlcNAc-diphospho-di-trans,poly-cis-dolichol + a di-trans,poly-cis-dolichyl phosphate + H(+) [RHEA:30635]
Member: glucosylceramide beta-1,4-galactosyltransferase (EC 2.4.1.274). Genes: B4galt6 (ALERUF_R08275, A0A7K8HVD0), B4galt5 (ALERUF_R10934, A0A7K8I5S9)
  a beta-D-glucosyl-(1<->1')-N-acylsphing-4-enine + UDP-alpha-D-galactose = a beta-D-Gal-(1->4)-beta-D-Glc-(1<->1)-Cer(d18:1(4E)) + UDP + H(+) [RHEA:31495]
Member: protein O-mannose beta-1,4-N-acetylglucosaminyltransferase (EC 2.4.1.312). Genes: Pomgnt2 (ALERUF_R10879, A0A7K8HKP6)
  3-O-(alpha-D-mannosyl)-L-threonyl-[protein] + UDP-N-acetyl-alpha-D-glucosamine = 3-O-(N-acetyl-beta-D-glucosaminyl-(1->4)-alpha-D-mannosyl)-L-threonyl-[protein] + UDP + H(+) [RHEA:37663]
Member: polypeptide N-acetylgalactosaminyltransferase (EC 2.4.1.41). Genes: Galnt7 (ALERUF_R13750, A0A7K8HDH3), Galntl6 (ALERUF_R13748, A0A7K8HH54), Galnt3 (ALERUF_R05931, A0A7K8HJS9), Galnt14 (ALERUF_R13462, A0A7K8HLF0), Galnt6 (ALERUF_R00859, A0A7K8HSE9), Galnt2 (ALERUF_R02957, A0A7K8HXE5), Galnt11 (ALERUF_R05244, A0A7K8I142), Galnt10 (ALERUF_R10311, A0A7K8I2G9)
  L-threonyl-[protein] + UDP-N-acetyl-alpha-D-galactosamine = a 3-O-[N-acetyl-alpha-D-galactosaminyl]-L-threonyl-[protein] + UDP + H(+) [RHEA:52424]
  L-seryl-[protein] + UDP-N-acetyl-alpha-D-galactosamine = a 3-O-[N-acetyl-alpha-D-galactosaminyl]-L-seryl-[protein] + UDP + H(+) [RHEA:23956]
Member: ditrans,polycis-polyprenyl diphosphate synthase [(2E,6E)-farnesyl diphosphate specific] (EC 2.5.1.87). Genes: Nus1 (ALERUF_R00252, A0A7K8I1P3)
  n isopentenyl diphosphate + (2E,6E)-farnesyl diphosphate = a di-trans,poly-cis-polyprenyl diphosphate + n diphosphate [RHEA:53008]
Member: dolichyl-phosphate-mannose--protein mannosyltransferase (EC 2.4.1.109). Genes: Pomt1 (ALERUF_R10553, A0A7K8HJ55)
  a di-trans,poly-cis-dolichyl beta-D-mannosyl phosphate + L-threonyl-[protein] = 3-O-(alpha-D-mannosyl)-L-threonyl-[protein] + a di-trans,poly-cis-dolichyl phosphate + H(+) [RHEA:53396]
  a di-trans,poly-cis-dolichyl beta-D-mannosyl phosphate + L-seryl-[protein] = 3-O-(alpha-D-mannosyl)-L-seryl-[protein] + a di-trans,poly-cis-dolichyl phosphate + H(+) [RHEA:17377]
Member. Genes: Pomgnt1 (ALERUF_R04230, A0A7K8I9D0)
  3-O-(alpha-D-mannosyl)-L-threonyl-[protein] + UDP-N-acetyl-alpha-D-glucosamine = 3-O-(N-acetyl-beta-D-glucosaminyl-(1->2)-alpha-D-mannosyl)-L-threonyl-[protein] + UDP + H(+) [RHEA:54128]
Member. Genes: Fut7 (ALERUF_R11380, A0A7K8HEA1)
  an N-acetyl-alpha-neuraminyl-(2->3)-beta-D-galactosyl-(1->4)-N-acetyl-beta-D-glucosaminyl derivative + GDP-beta-L-fucose = an alpha-Neu5Ac-(2->3)-beta-D-Gal-(1->4)-[alpha-L-Fuc-(1->3)]-beta-D-GlcNAc derivative + GDP + H(+) [RHEA:56076]
Member: 4-galactosyl-N-acetylglucosaminide 3-alpha-L-fucosyltransferase (EC 2.4.1.152). Genes: Fut9 (ALERUF_R14599, A0A7K8I2L2)
  an N-acetyl-alpha-neuraminyl-(2->3)-beta-D-galactosyl-(1->4)-N-acetyl-beta-D-glucosaminyl derivative + GDP-beta-L-fucose = an alpha-Neu5Ac-(2->3)-beta-D-Gal-(1->4)-[alpha-L-Fuc-(1->3)]-beta-D-GlcNAc derivative + GDP + H(+) [RHEA:56076]
  a beta-D-galactosyl-(1->4)-N-acetyl-beta-D-glucosaminyl derivative + GDP-beta-L-fucose = a beta-D-galactosyl-(1->4)-[alpha-L-fucosyl-(1->3)]-N-acetyl-beta-D-glucosaminyl derivative + GDP + H(+) [RHEA:14257]
  a neolactoside nLc4Cer + GDP-beta-L-fucose = a neolactoside III(3)-alpha-Fuc-nLc4Cer + GDP + H(+) [RHEA:48376]
  an alpha-Neu5Ac-(2->3)-beta-D-Gal-(1->4)-beta-D-GlcNAc-(1->3)-beta-D-Gal-(1->4)-beta-D-GlcNAc derivative + GDP-beta-L-fucose = an alpha-Neu5Ac-(2->3)-beta-D-Gal-(1->4)-beta-D-GlcNAc-(1->3)-beta-D-Gal-(1->4)-[alpha-L-Fuc-(1->3)]-beta-D-GlcNAc derivative + GDP + H(+) [RHEA:68044]
  beta-D-Gal-(1->4)-beta-D-GlcNAc-(1->3)-beta-D-Gal-(1->4)-D-Glc + GDP-beta-L-fucose = beta-D-Gal-(1->4)-[alpha-L-Fuc-(1->3)]-beta-D-GlcNAc-(1->3)-beta-D-Gal-(1->4)-D-Glc + GDP + H(+) [RHEA:77187]
  an alpha-L-Fuc-(1->2)-beta-D-Gal-(1->4)-beta-D-GlcNAc derivative + GDP-beta-L-fucose = an alpha-L-Fuc-(1->2)-beta-D-Gal-(1->4)-[alpha-L-Fuc-(1->3)]-beta-D-GlcNAc derivative + GDP + H(+) [RHEA:77191]
  alpha-D-galactosyl-(1->3)-beta-D-galactosyl-(1->4)-N-acetyl-beta-D-glucosaminyl-(1->3)-beta-D-galactosyl-(1->4)-beta-D-glucosyl-(1<->1')-ceramide + GDP-beta-L-fucose = a neolactoside IV(3)-alpha-Gal,III(3)-alpha-Fuc-nLc4Cer + GDP + H(+) [RHEA:48380]
  alpha-N-glycoloylneuraminosyl-(2->3)-beta-D-galactosyl-(1->4)-N-acetyl-beta-D-glucosaminyl-(1->3)-beta-D-galactosyl-(1->4)-N-acetyl-beta-D-glucosaminyl-(1->3)-beta-D-galactosyl-(1->4)-beta-D-glucosyl-(1<->1')-ceramide + GDP-beta-L-fucose = alpha-N-glycoloylneuraminosyl-(2->3)-beta-D-galactosyl-(1->4)-N-acetyl-beta-D-glucosaminyl-(1->3)-beta-D-galactosyl-(1->4)-[alpha-L-fucosyl-(1->3)]-N-acetyl-beta-D-glucosaminyl-(1->3)-beta-D-galactosyl-(1->4)-beta-D-glucosyl-(1<->1')-ceramide + GDP + H(+) [RHEA:48388]
Member. Genes: Uggt1 (ALERUF_R02348, A0A7K8H709)
  N(4)-(alpha-D-Man-(1->2)-alpha-D-Man-(1->2)-alpha-D-Man-(1->3)-[alpha-D-Man-(1->2)-alpha-D-Man-(1->3)-[alpha-D-Man-(1->2)-alpha-D-Man-(1->6)]-alpha-D-Man-(1->6)]-beta-D-Man-(1->4)-beta-D-GlcNAc-(1->4)-beta-D-GlcNAc)-L-asparaginyl-[protein] (N-glucan mannose isomer 9A1,2,3B1,2,3) + UDP-alpha-D-glucose = N(4)-(alpha-D-Glc-(1->3)-alpha-D-Man-(1->2)-alpha-D-Man-(1->2)-alpha-D-Man-(1->3)-[alpha-D-Man-(1->2)-alpha-D-Man-(1->3)-[alpha-D-Man-(1->2)-alpha-D-Man-(1->6)]-alpha-D-Man-(1->6)]-beta-D-Man-(1->4)-beta-D-GlcNAc-(1->4)-beta-D-GlcNAc)-L-asparaginyl-[protein] + UDP + H(+) [RHEA:61304]
Member: peptide-O-fucosyltransferase (EC 2.4.1.221). Genes: Fut10 (ALERUF_R08295, A0A7K8HC79), Pofut1 (ALERUF_R07330, A0A7K8HWL3)
  L-seryl-[protein] + GDP-beta-L-fucose = 3-O-(alpha-L-fucosyl)-L-seryl-[protein] + GDP + H(+) [RHEA:63644]
  L-threonyl-[protein] + GDP-beta-L-fucose = 3-O-(alpha-L-fucosyl)-L-threonyl-[protein] + GDP + H(+) [RHEA:70491]
Member: polyprenal reductase (EC 1.3.1.94); 3-oxo-5alpha-steroid 4-dehydrogenase (NADP(+)) (EC 1.3.1.22). Genes: Srd5a3 (ALERUF_R10297, A0A7K8HFZ6)
  a di-trans,poly-cis-dolichal + NADP(+) = a di-trans,poly-cis-polyprenal + NADPH + H(+) [RHEA:80727]
  17beta-hydroxy-5alpha-androstan-3-one + NADP(+) = testosterone + NADPH + H(+) [RHEA:50820]
  androst-4-ene-3,17-dione + NADPH + H(+) = 5alpha-androstan-3,17-dione + NADP(+) [RHEA:50816]
  a 3-oxo-5alpha-steroid + NADP(+) = a 3-oxo-Delta(4)-steroid + NADPH + H(+) [RHEA:54384]
Other members. Genes: Dpm2 (ALERUF_R05957, A0A7K8H7P7), Ostc (ALERUF_R02014, A0A7K8H9N6), Tusc3 (ALERUF_R03946, A0A7K8HAK1), Tmtc3 (ALERUF_R06892, A0A7K8HFS7), B4galt3 (ALERUF_R01899, A0A7K8HHS1), Tmtc2 (ALERUF_R11264, A0A7K8HLR5), Alg9 (ALERUF_R07941, A0A7K8HND6), Tmtc4 (ALERUF_R01768, A0A7K8HPG5), Galnt9 (ALERUF_R11025, A0A7K8HSR5), Ogt (ALERUF_R10415, A0A7K8HSW1), Rpn2 (ALERUF_R07378, A0A7K8HT87), Pomt2 (ALERUF_R12046, A0A7K8HTF7), Magt1 (ALERUF_R07920, A0A7K8HTJ9), Alg8 (ALERUF_R05524, A0A7K8HWH7), Galnt4 (ALERUF_R14540, A0A7K8HXB8), Rpn1 (ALERUF_R07097, A0A7K8HXD6), Tmtc1 (ALERUF_R14294, A0A7K8HZ24), Galnt1 (ALERUF_R00836, A0A7K8I165), Ddost (ALERUF_R11802, A0A7K8I7F0), Ext1 (ALERUF_R13882, A0A7K8I811), Dpm3 (ALERUF_R14646, A0A7K8I958)
